Organism: Panicum hallii
Source: MapMan bin assignment (PLAZA 5.0)

Genes assigned to this bin (2):
- Pahal.3G171900
- Pahal.3G172000

MapMan bin: Cellular respiration > tricarboxylic acid cycle > mitochondrial NAD-dependent malate dehydrogenase
Identifier: 2.3.8
Parent bin: Cellular respiration > tricarboxylic acid cycle
